A KEGG organism pathway
Organism: Sinocyclocheilus grahami (golden-line barbel) (Eukaryotes > Animals > Fishes > Cypriniformes)
Derived from the reference map by orthology, which does not show that the pathway is active here.

## Interactions and regulation (reference wiring, genes placed by orthology)
Key: -> activation, -| inhibition, => induced expression, =| repressed expression, --- binding, -+- dissociation, ..> indirect effect, -/- lost interaction, ... state change.
tlr1 --- tlr18/107590711 [TLR2]
tlr18/107590711 [TLR2] -> 107556616 [RAC1]/107569188 [RAC1]/107596579 [RAC1]; the complex of myd88/107584943 [MYD88] + 107550181 [TOLLIP]/107550182 [TOLLIP]/107601151 [TOLLIP]
107556616 [RAC1]/107569188 [RAC1]/107596579 [RAC1] -> pik3cb group (pik3cb, pik3ca, pik3cd, pik3r3a, pik3r3b, pik3r1, 107551780 [PIK3CA_B_D], 107571432 [PIK3CA_B_D], 107571564 [PIK3CA_B_D], 107598784 [PIK3CA_B_D], 107550618 [PIK3R1_2_3], 107556985 [PIK3R1_2_3], 107586063 [PIK3R1_2_3], 107600587 [PIK3R1_2_3])
pik3cb group -> akt2 group (akt2, akt1, akt2l, akt3, akt3b, 107550532 [AKT], 107565462 [AKT], 107572728 [AKT], 107572734 [AKT], 107585271 [AKT], 107598536 [AKT]) (indirect effect)
akt2 group -> nfkb1 group (nfkb1, rela, 107595780 [NFKB1], 107573921 [RELA]) (indirect effect)
nfkb1 group => 107597453 [TNF]; il1b/107554524 [IL1B]/107581079 [IL1B]; il6/107570916 [IL6]; 107551286 [IL12A] group (107551286 [IL12A], 107554450 [IL12B], 107601021 [IL12B], 107602578 [IL12B]); cxcl19 group (cxcl19, cxcl8b.3, cxcl8a, 107553525 [IL8], 107553526 [IL8], 107553784 [IL8], 107565350 [IL8])
107590396 [TLR6] --- tlr18/107590711 [TLR2]
myd88/107584943 [MYD88] -> the complex of irak1/107584912 [IRAK1] + irak4
the complex of irak1/107584912 [IRAK1] + irak4 -> traf6/107562521 [TRAF6]/107596428 [TRAF6]
traf6/107562521 [TRAF6]/107596428 [TRAF6] -> 107597461 [MAP3K7]/107601937 [MAP3K7]; 107577905 [IRF5]
107597461 [MAP3K7]/107601937 [MAP3K7] -> ikbkb; 107561815 [MAP2K6]/107597823 [MAP2K6]; map2k4b group (map2k4b, map2k7, 107570719 [MAP2K4], 107575628 [MAP2K4], 107601595 [MAP2K4], 107602992 [MAP2K7]) (phosphorylation)
ikbkb phosphorylates 107581491 [NFKBIA] group (107581491 [NFKBIA], 107586612 [NFKBIA], 107589639 [NFKBIA], 107597844 [NFKBIA])
107581491 [NFKBIA] group -| nfkb1 group
map2k4b group phosphorylates mapk10 group (mapk10, mapk8b, mapk8a, 107548633 [JNK], 107566214 [JNK], 107584639 [JNK], 107590058 [JNK])
mapk10 group phosphorylates fos group (fos, fosab, june, 107550415 [FOS], 107550416 [FOS], 107593301 [FOS], 107581481 [JUN], 107597804 [JUN])
fos group => 107597453 [TNF]; il1b/107554524 [IL1B]/107581079 [IL1B]; il6/107570916 [IL6]; 107551286 [IL12A] group; cxcl19 group
107561815 [MAP2K6]/107597823 [MAP2K6] phosphorylates mapk14a group (mapk14a, mapk12a, mapk13, 107551519 [P38], 107555985 [P38], 107559857 [P38], 107570980 [P38], 107579544 [P38], 107579565 [P38], 107583837 [P38], 107583896 [P38], 107583972 [P38], 107591834 [P38], 107592575 [P38])
mapk14a group -> fos group
107577905 [IRF5] => 107597453 [TNF]; il1b/107554524 [IL1B]/107581079 [IL1B]; il6/107570916 [IL6]; 107551286 [IL12A] group; cxcl19 group; ifnphi3 group (ifnphi3, 107579948 [IFNA], 107582919 [IFNA], 107582949 [IFNA], 107585083 [IFNA], 107585099 [IFNA])
myd88/107584943 [MYD88] -> traf6/107562521 [TRAF6]/107596428 [TRAF6]
tab1 --- tab2/107558968 [MAP3K7IP2]; 107597461 [MAP3K7]/107601937 [MAP3K7]
the complex of ikbkb + chuk/107559325 [IKBKA] + 107560912 [IKBKG]/107562470 [IKBKG] -> nfkb1/107595780 [NFKB1]
107576986 [TLR4]/107582517 [TLR4] -> myd88/107584943 [MYD88]
ripk1l/107563075 [RIPK1]/107576848 [RIPK1] -| traf6/107562521 [TRAF6]/107596428 [TRAF6]
107549410 [MAP3K8]/107584407 [MAP3K8] -| nfkb1/107595780 [NFKB1]
107549410 [MAP3K8]/107584407 [MAP3K8] phosphorylates map2k2a group (map2k2a, 107583767 [MAP2K1], 107596971 [MAP2K1], 107552672 [MAP2K2], 107575785 [MAP2K2], 107596877 [MAP2K2])
map2k2a group phosphorylates 107567791 [ERK] group (107567791 [ERK], 107590568 [ERK], 107599134 [ERK], 107599610 [ERK])
107567791 [ERK] group -> fos group
tlr9/107569568 [TLR9] -> myd88/107584943 [MYD88]
myd88/107584943 [MYD88] -> irak1/107584912 [IRAK1]
tlr3/107562740 [TLR3] -> 107549396 [TRIF]
107549396 [TRIF] -> traf3; the complex of traf6/107562521 [TRAF6]/107596428 [TRAF6] + ripk1l/107563075 [RIPK1]/107576848 [RIPK1]
the complex of traf6/107562521 [TRAF6]/107596428 [TRAF6] + ripk1l/107563075 [RIPK1]/107576848 [RIPK1] -> 107597461 [MAP3K7]/107601937 [MAP3K7]
traf3 -> the complex of tbk1/107568716 [TBK1] + ikbke/107590150 [IKBKE]
the complex of tbk1/107568716 [TBK1] + ikbke/107590150 [IKBKE] -> 107557350 [IRF3]/107598585 [IRF3] (phosphorylation)
107557350 [IRF3]/107598585 [IRF3] => cd40/107577234 [TNFRSF5]/107599738 [TNFRSF5]; 107551855 [CD80]/107600809 [CD80]; 107552559 [CXCL10]; cxcl11.1 group (cxcl11.1, 107552557 [CXCL11], 107552558 [CXCL11], 107553571 [CXCL11], 107553572 [CXCL11], 107553578 [CXCL11], 107553579 [CXCL11], 107553580 [CXCL11], 107578575 [CXCL11], 107579990 [CXCL11]); cxcl18a.1/107564354 [CXCL9]/107588620 [CXCL9]
tlr7 group (tlr7, 107563880 [TLR7], 107564305 [TLR8], 107589031 [TLR8]) --- myd88/107584943 [MYD88]
irak4 --- traf6/107562521 [TRAF6]/107596428 [TRAF6]
irak4 -> irak1/107584912 [IRAK1] (phosphorylation)
ifnphi3 group -> crfb2
crfb2 -> 107556544 [JAK1] group (107556544 [JAK1], 107559364 [JAK1], 107591175 [JAK1], 107593785 [JAK1]); 107587917 [TYK2]/107596804 [TYK2]
107587917 [TYK2]/107596804 [TYK2] -> the complex of irf9/107556768 [IRF9] + stat2/107582712 [STAT2] + stat1a group (stat1a, 107565020 [STAT1], 107586991 [STAT1], 107602152 [STAT1])
the complex of irf9/107556768 [IRF9] + stat2/107582712 [STAT2] + stat1a group => 107552559 [CXCL10]; cxcl11.1 group
107556544 [JAK1] group -> the complex of irf9/107556768 [IRF9] + stat2/107582712 [STAT2] + stat1a group
stat1a group => cxcl18a.1/107564354 [CXCL9]/107588620 [CXCL9]

## Genes
107551780: phosphatidylinositol 4,5-bisphosphate 3-kinase catalytic subunit alpha isoform-like [K00922; EC 2.7.1.153]
pik3cb (107567258): phosphatidylinositol 4,5-bisphosphate 3-kinase catalytic subunit beta isoform-like isoform X1 [K00922; EC 2.7.1.153]
107571432: phosphatidylinositol 4,5-bisphosphate 3-kinase catalytic subunit alpha isoform-like [K00922; EC 2.7.1.153]
107571564: phosphatidylinositol 4,5-bisphosphate 3-kinase catalytic subunit delta isoform-like [K00922; EC 2.7.1.153]
pik3ca (107574159): phosphatidylinositol 4,5-bisphosphate 3-kinase catalytic subunit alpha isoform [K00922; EC 2.7.1.153]
pik3cd (107586517): phosphatidylinositol 4,5-bisphosphate 3-kinase catalytic subunit delta isoform [K00922; EC 2.7.1.153]
107598784: phosphatidylinositol 4,5-bisphosphate 3-kinase catalytic subunit beta isoform-like isoform X1 [K00922; EC 2.7.1.153]
107576564: cathepsin K-like [K01371; EC 3.4.22.38]
ctsk (107587836): cathepsin K-like [K01371; EC 3.4.22.38]
nfkb1 (107587053): nuclear factor NF-kappa-B p105 subunit [K02580]
107595780: nuclear factor NF-kappa-B p105 subunit [K02580]
107550618: phosphoinositide-3-kinase regulatory subunit alpha/beta/delta [K02649]
107556985: phosphoinositide-3-kinase regulatory subunit alpha/beta/delta [K02649]
107586063: phosphoinositide-3-kinase regulatory subunit alpha/beta/delta [K02649]
pik3r3a (107593753): phosphoinositide-3-kinase regulatory subunit alpha/beta/delta [K02649]
pik3r3b (107594617): phosphoinositide-3-kinase regulatory subunit alpha/beta/delta [K02649]
pik3r1 (107595995): phosphoinositide-3-kinase regulatory subunit alpha/beta/delta [K02649]
107600587: phosphoinositide-3-kinase regulatory subunit alpha/beta/delta [K02649]
107563075: LOW QUALITY PROTEIN: receptor-interacting serine/threonine-protein kinase 1-like [K02861; EC 2.7.11.1]
ripk1l (107565525): receptor-interacting serine/threonine-protein kinase 1 [K02861; EC 2.7.11.1]
107576848: receptor-interacting serine/threonine-protein kinase 1-like [K02861; EC 2.7.11.1]
107597453: tumor necrosis factor-like [K03156]
cd40 (107565882): tumor necrosis factor receptor superfamily member 5-like [K03160]
107577234: tumor necrosis factor receptor superfamily member 5-like [K03160]
107599738: tumor necrosis factor receptor superfamily member 5-like [K03160]
traf3 (107590913): TNF receptor-associated factor 3-like [K03174]
107562521: TNF receptor-associated factor 6-like [K03175; EC 2.3.2.27]
traf6 (107596425): TNF receptor-associated factor 6 isoform X1 [K03175; EC 2.3.2.27]
107596428: TNF receptor-associated factor 6-like [K03175; EC 2.3.2.27]
107583767: dual specificity mitogen-activated protein kinase kinase 1-like [K04368; EC 2.7.12.2]
107596971: dual specificity mitogen-activated protein kinase kinase 1 [K04368; EC 2.7.12.2]
107552672: dual specificity mitogen-activated protein kinase kinase 2-like [K04369; EC 2.7.12.2]
107575785: dual specificity mitogen-activated protein kinase kinase 2-like [K04369; EC 2.7.12.2]
map2k2a (107586388): dual specificity mitogen-activated protein kinase kinase 2 [K04369; EC 2.7.12.2]
107596877: dual specificity mitogen-activated protein kinase kinase 2-like [K04369; EC 2.7.12.2]
107567791: mitogen-activated protein kinase 1-like [K04371; EC 2.7.11.24]
107590568: mitogen-activated protein kinase 1-like [K04371; EC 2.7.11.24]
107599134: mitogen-activated protein kinase 1-like [K04371; EC 2.7.11.24]
107599610: mitogen-activated protein kinase 1 [K04371; EC 2.7.11.24]
107550415: proto-oncogene protein c-fos [K04379]
107550416: proto-oncogene protein c-fos [K04379]
fos (107554784): proto-oncogene c-Fos [K04379]
fosab (107593260): proto-oncogene protein c-fos [K04379]
107593301: proto-oncogene protein c-fos [K04379]
107556616: ras-related C3 botulinum toxin substrate 1 [K04392]
107569188: ras-related C3 botulinum toxin substrate 1-like [K04392]
107596579: ras-related C3 botulinum toxin substrate 1-like [K04392]
casp8l1 (107555418): caspase-8-like [K04398; EC 3.4.22.61]
107555445: caspase-8-like [K04398; EC 3.4.22.61]
casp10 (107560797): caspase-8-like [K04398; EC 3.4.22.61]
casp20 (107566313): caspase-8-like [K04398; EC 3.4.22.61]
casp22 (107597346): caspase-8-like isoform X1 [K04398; EC 3.4.22.61]
tab1 (107555091): TGF-beta-activated kinase 1 and MAP3K7-binding protein 1 [K04403]
107558968: TAK1-binding protein 2 [K04404]
tab2 (107568749): TGF-beta-activated kinase 1 and MAP3K7-binding protein 2 isoform X1 [K04404]
107549410: mitogen-activated protein kinase kinase kinase 8-like [K04415; EC 2.7.11.25]
107584407: mitogen-activated protein kinase kinase kinase 8-like [K04415; EC 2.7.11.25]
107597461: mitogen-activated protein kinase kinase kinase 7-like isoform X1 [K04427; EC 2.7.11.25]
107601937: mitogen-activated protein kinase kinase kinase 7-like [K04427; EC 2.7.11.25]
map2k4b (107556463): dual specificity mitogen-activated protein kinase kinase 4-like isoform X1 [K04430; EC 2.7.12.2]
107570719: dual specificity mitogen-activated protein kinase kinase 4-like isoform X1 [K04430; EC 2.7.12.2]
107575628: dual specificity mitogen-activated protein kinase kinase 4-like [K04430; EC 2.7.12.2]
107601595: dual specificity mitogen-activated protein kinase kinase 4 [K04430; EC 2.7.12.2]
map2k7 (107567797): dual specificity mitogen-activated protein kinase kinase 7 [K04431; EC 2.7.12.2]
107602992: dual specificity mitogen-activated protein kinase kinase 7-like [K04431; EC 2.7.12.2]
107561815: dual specificity mitogen-activated protein kinase kinase 6-like [K04433; EC 2.7.12.2]
107597823: dual specificity mitogen-activated protein kinase kinase 6 isoform X1 [K04433; EC 2.7.12.2]
107548633: mitogen-activated protein kinase 8B isoform X1 [K04440; EC 2.7.11.24]
mapk10 (107565387): mitogen-activated protein kinase 10 isoform X1 [K04440; EC 2.7.11.24]
107566214: mitogen-activated protein kinase 9-like isoform X1 [K04440; EC 2.7.11.24]
mapk8b (107571265): mitogen-activated protein kinase 8 isoform X1 [K04440; EC 2.7.11.24]
107584639: mitogen-activated protein kinase 10-like [K04440; EC 2.7.11.24]
mapk8a (107588610): mitogen-activated protein kinase 8B isoform X1 [K04440; EC 2.7.11.24]
107590058: mitogen-activated protein kinase 9-like [K04440; EC 2.7.11.24]
mapk14a (107549963): mitogen-activated protein kinase 14A isoform X1 [K04441; EC 2.7.11.24]
107551519: mitogen-activated protein kinase 14-like [K04441; EC 2.7.11.24]
mapk12a (107553980): mitogen-activated protein kinase 12 [K04441; EC 2.7.11.24]
107555985: mitogen-activated protein kinase 14B-like [K04441; EC 2.7.11.24]
107559857: mitogen-activated protein kinase 14A-like isoform X1 [K04441; EC 2.7.11.24]
107570980: mitogen-activated protein kinase 13-like isoform X1 [K04441; EC 2.7.11.24]
107579544: mitogen-activated protein kinase 12-like [K04441; EC 2.7.11.24]
107579565: mitogen-activated protein kinase 11-like [K04441; EC 2.7.11.24]
107583837: mitogen-activated protein kinase 12-like [K04441; EC 2.7.11.24]
107583896: mitogen-activated protein kinase 12-like [K04441; EC 2.7.11.24]
107583972: mitogen-activated protein kinase 11-like [K04441; EC 2.7.11.24]
107591834: mitogen-activated protein kinase 14A-like isoform X1 [K04441; EC 2.7.11.24]
107592575: mitogen-activated protein kinase 14B-like [K04441; EC 2.7.11.24]
mapk13 (107598961): mitogen-activated protein kinase 13-like [K04441; EC 2.7.11.24]
june (107563389): transcription factor AP-1 [K04448]
107581481: transcription factor AP-1 [K04448]
107597804: transcription factor AP-1 [K04448]
107550532: RAC-alpha serine/threonine-protein kinase-like [K04456; EC 2.7.11.1]
akt2 (107557843): RAC-beta serine/threonine-protein kinase-like [K04456; EC 2.7.11.1]
akt1 (107564028): RAC-alpha serine/threonine-protein kinase [K04456; EC 2.7.11.1]
107565462: RAC-alpha serine/threonine-protein kinase [K04456; EC 2.7.11.1]
akt2l (107565536): RAC-beta serine/threonine-protein kinase-like [K04456; EC 2.7.11.1]
107572728: RAC-beta serine/threonine-protein kinase [K04456; EC 2.7.11.1]
107572734: RAC-alpha serine/threonine-protein kinase-like [K04456; EC 2.7.11.1]
107585271: RAC-gamma serine/threonine-protein kinase-like [K04456; EC 2.7.11.1]
akt3 (107587842): RAC-gamma serine/threonine-protein kinase [K04456; EC 2.7.11.1]
akt3b (107594289): RAC-gamma serine/threonine-protein kinase-like [K04456; EC 2.7.11.1]
107598536: RAC-alpha serine/threonine-protein kinase-like [K04456; EC 2.7.11.1]
107559325: inhibitor of nuclear factor kappa-B kinase subunit alpha [K04467; EC 2.7.11.10]
chuk (107601877): inhibitor of nuclear factor kappa-B kinase subunit alpha-like [K04467; EC 2.7.11.10]
107554524: interleukin-1 beta-like [K04519]
107581079: interleukin-1 beta-like [K04519]
il1b (107589025): interleukin-1 beta-like [K04519]
irf9 (107551847): interferon regulatory factor 9-like isoform X1 [K04693]
107556768: interferon regulatory factor 8-like isoform X1 [K04693]
107584943: myeloid differentiation primary response protein MyD88 [K04729]
myd88 (107591285): myeloid differentiation primary response protein MyD88 [K04729]
irak1 (107552214): interleukin-1 receptor-associated kinase 1 isoform X1 [K04730; EC 2.7.11.1]
107584912: interleukin-1 receptor-associated kinase 1-like [K04730; EC 2.7.11.1]
irak4 (107564744): interleukin-1 receptor-associated kinase 4 [K04733; EC 2.7.11.1]
107581491: NF-kappa-B inhibitor alpha-like [K04734]
107586612: NF-kappa-B inhibitor alpha-like isoform X1 [K04734]
107589639: NF-kappa-B inhibitor alpha-like isoform X1 [K04734]
107597844: NF-kappa-B inhibitor alpha-like [K04734]
107573921: transcription factor p65 [K04735]
rela (107574010): transcription factor p65 isoform X1 [K04735]
crfb2 (107569726): interferon alpha/beta receptor 2-like [K05131]
tlr1 (107559615): toll-like receptor 6 [K05398]
bpifcl (107573015): lipopolysaccharide-binding protein-like isoform X1 [K05399]
tlr3 (107558203): toll-like receptor 3 [K05401]
107562740: toll-like receptor 3 [K05401]
107550181: toll-interacting protein [K05402]
107550182: toll-interacting protein-like [K05402]
107601151: toll-interacting protein-like [K05402]
107563880: toll-like receptor 7 [K05404]
tlr7 (107564304): toll-like receptor 7 [K05404]
107570916: interleukin-6-like [K05405]
il6 (107571360): interleukin-6-like [K05405]
107551286: interleukin-12 subunit alpha-like [K05406]
tbk1 (107561249): serine/threonine-protein kinase TBK1-like isoform X1 [K05410; EC 2.7.11.10]
107568716: serine/threonine-protein kinase TBK1-like [K05410; EC 2.7.11.10]
107557350: interferon regulatory factor 3-like isoform X1 [K05411]
107598585: interferon regulatory factor 3-like [K05411]
107551855: selection and upkeep of intraepithelial T-cells protein 4-like [K05412]
107600809: butyrophilin subfamily 1 member A1-like isoform X1 [K05412]
ifnphi3 (107579891): interferon alpha-1-like [K05414]
107579948: interferon beta-like [K05414]
107582919: interferon alpha-6-like [K05414]
107582949: interferon a3-like isoform X1 [K05414]
107585083: interferon alpha-13-like [K05414]
107585099: interferon a3-like [K05414]
107564354: C-X-C motif chemokine 9-like [K05416]
107588620: C-X-C motif chemokine 9-like [K05416]
cxcl18a.1 (107588621): C-X-C motif chemokine 9-like [K05416]
107554450: interleukin-12 subunit beta-like [K05425]
107601021: interleukin-12 subunit beta-like [K05425]
107602578: interleukin-12 subunit beta-like [K05425]
107549396: toll-like receptor adapter molecule 1 [K05842]
ikbkb (107559596): inhibitor of nuclear factor kappa-B kinase subunit beta [K07209; EC 2.7.11.10]
107560912: NF-kappa-B essential modulator-like isoform X1 [K07210]
107562470: NF-kappa-B essential modulator-like isoform X1 [K07210]
ikbke (107555619): inhibitor of nuclear factor kappa-B kinase subunit epsilon-like [K07211; EC 2.7.11.10]
107590150: inhibitor of nuclear factor kappa-B kinase subunit epsilon-like isoform X1 [K07211; EC 2.7.11.10]
107577905: interferon regulatory factor 6-like [K09446]
107553525: interleukin-8-like [K10030]
107553526: interleukin-8-like [K10030]
cxcl19 (107553781): interleukin-8-like [K10030]
cxcl8b.3 (107553783): interleukin-8-like [K10030]
107553784: interleukin-8-like [K10030]
cxcl8a (107562973): interleukin-8-like [K10030]
107565350: interleukin-8-like [K10030]
107590711: toll-like receptor 2 type-2 isoform X1 [K10159]
tlr18 (107597981): toll-like receptor 2 [K10159]
107576986: toll-like receptor 4 [K10160]
107582517: toll-like receptor 4 [K10160]
107569568: toll-like receptor 9 [K10161]
tlr9 (107569570): toll-like receptor 9 [K10161]
107590396: toll-like receptor 2 [K10169]
107564305: toll-like receptor 8 [K10170]
107589031: toll-like receptor 8 [K10170]
107556544: tyrosine-protein kinase JAK1 [K11217; EC 2.7.10.2]
107559364: tyrosine-protein kinase JAK1-like isoform X1 [K11217; EC 2.7.10.2]
107591175: tyrosine-protein kinase JAK1 isoform X1 [K11217; EC 2.7.10.2]
107593785: LOW QUALITY PROTEIN: tyrosine-protein kinase JAK1-like [K11217; EC 2.7.10.2]
107587917: non-receptor tyrosine-protein kinase TYK2-like [K11219; EC 2.7.10.2]
107596804: non-receptor tyrosine-protein kinase TYK2-like [K11219; EC 2.7.10.2]
107565020: signal transducer and activator of transcription 1-like [K11220]
107586991: signal transducer and activator of transcription 1-alpha/beta-like [K11220]
stat1a (107600977): signal transducer and activator of transcription 1-alpha/beta-like isoform X1 [K11220]
107602152: signal transducer and activator of transcription 1-like [K11220]
107582712: signal transducer and activator of transcription 1-alpha/beta-like [K11221]
stat2 (107585138): signal transducer and activator of transcription 1-alpha/beta-like isoform X1 [K11221]
107552559: C-X-C motif chemokine 10-like [K12671]
cxcl11.1 (107552555): C-X-C motif chemokine 10-like [K12672]
107552557: C-X-C motif chemokine 11-like [K12672]
107552558: C-X-C motif chemokine 10-like [K12672]
107553571: C-X-C motif chemokine 11-like [K12672]
107553572: C-X-C motif chemokine 11-like [K12672]
107553578: C-X-C motif chemokine 11-like [K12672]
107553579: C-X-C motif chemokine 11-like [K12672]
107553580: C-X-C motif chemokine 11-like [K12672]
107578575: C-X-C motif chemokine 11-like [K12672]
107579990: C-X-C motif chemokine 11-like [K12672]

The pathway described above: Toll-like receptor signaling pathway - Sinocyclocheilus grahami (golden-line barbel)
KEGG pathway sgh04620
Class: Organismal Systems > Immune system
